Pathway: Terpenoid backbone biosynthesis - Roseomonas gilardii
KEGG pathway rgi00900
Organism: Roseomonas gilardii (Prokaryotes > Bacteria > Alphaproteobacteria > Roseomonas)
Genes are placed on KEGG's reference pathway by orthology. The organism may not use every step.
Class: Metabolism > Metabolism of terpenoids and polyketides

[C5 isoprenoid biosynthesis, non-mevalonate pathway (module M00096, partly present)]
1) D-Glyceraldehyde 3-phosphate + Pyruvate <=> 1-Deoxy-D-xylulose 5-phosphate. Pyruvate + D-Glyceraldehyde 3-phosphate <=> 1-Deoxy-D-xylulose 5-phosphate + CO2 (R05636, EC 2.2.1.7). Catalysed by 1-deoxy-D-xylulose-5-phosphate synthase: RGI145_07290.
2) 1-Deoxy-D-xylulose 5-phosphate => 2-C-Methyl-D-erythritol 4-phosphate. 2-C-Methyl-D-erythritol 4-phosphate + NADP+ <=> 1-Deoxy-D-xylulose 5-phosphate + NADPH + H+ (R05688, EC 1.1.1.267). Catalysed by 1-deoxy-D-xylulose-5-phosphate reductoisomerase: RGI145_10290.
3) 2-C-Methyl-D-erythritol 4-phosphate => 4-(Cytidine 5'-diphospho)-2-C-methyl-D-erythritol. 2-C-Methyl-D-erythritol 4-phosphate + CTP <=> 4-(Cytidine 5'-diphospho)-2-C-methyl-D-erythritol + Diphosphate (R05633, EC 2.7.7.60). Catalysed by 2-C-methyl-D-erythritol 4-phosphate cytidylyltransferase / 2-C-methyl-D-erythritol 2,4-cyclodiphosphate synthase: RGI145_08365.
4) 4-(Cytidine 5'-diphospho)-2-C-methyl-D-erythritol => 2-Phospho-4-(cytidine 5'-diphospho)-2-C-methyl-D-erythritol. 4-(Cytidine 5'-diphospho)-2-C-methyl-D-erythritol + ATP <=> 2-Phospho-4-(cytidine 5'-diphospho)-2-C-methyl-D-erythritol + ADP (R05634, EC 2.7.1.148). Catalysed by 4-diphosphocytidyl-2-C-methyl-D-erythritol kinase: RGI145_03255.
5) 2-Phospho-4-(cytidine 5'-diphospho)-2-C-methyl-D-erythritol => 2-C-Methyl-D-erythritol 2,4-cyclodiphosphate. 2-Phospho-4-(cytidine 5'-diphospho)-2-C-methyl-D-erythritol <=> 2-C-Methyl-D-erythritol 2,4-cyclodiphosphate + CMP (R05637, EC 4.6.1.12). Catalysed by 2-C-methyl-D-erythritol 4-phosphate cytidylyltransferase / 2-C-methyl-D-erythritol 2,4-cyclodiphosphate synthase: RGI145_08365.
6) 2-C-Methyl-D-erythritol 2,4-cyclodiphosphate => 1-Hydroxy-2-methyl-2-butenyl 4-diphosphate. 2-C-Methyl-D-erythritol 2,4-cyclodiphosphate + 2 Reduced ferredoxin <=> 1-Hydroxy-2-methyl-2-butenyl 4-diphosphate + H2O + 2 Oxidized ferredoxin (R08689, EC 1.17.7.1). Catalysed by (E)-4-hydroxy-3-methylbut-2-enyl-diphosphate synthase: RGI145_07490. Alternatively: 1-Hydroxy-2-methyl-2-butenyl 4-diphosphate + H2O + Oxidized flavodoxin <=> 2-C-Methyl-D-erythritol 2,4-cyclodiphosphate + Reduced flavodoxin (R10859, EC 1.17.7.3). Catalysed by (E)-4-hydroxy-3-methylbut-2-enyl-diphosphate synthase: RGI145_07490.
7) 1-Hydroxy-2-methyl-2-butenyl 4-diphosphate => Isopentenyl diphosphate. 1-Hydroxy-2-methyl-2-butenyl 4-diphosphate + 2 Reduced ferredoxin + 2 H+ <=> Isopentenyl diphosphate + 2 Oxidized ferredoxin + H2O (R05884, EC 1.17.7.4). Catalysed by 4-hydroxy-3-methylbut-2-en-1-yl diphosphate reductase: RGI145_14495.
8) Isopentenyl diphosphate <=> Dimethylallyl diphosphate. Reaction R01123. No gene is listed for this step.

[C10-C20 isoprenoid biosynthesis, bacteria (module M00364, partly present)]
1) Dimethylallyl diphosphate + Isopentenyl diphosphate => Geranyl diphosphate. Dimethylallyl diphosphate + Isopentenyl diphosphate <=> Diphosphate + Geranyl diphosphate (R01658, EC 2.5.1.1). Catalysed by farnesyl diphosphate synthase: RGI145_07285.
2) Geranyl diphosphate + Isopentenyl diphosphate => trans,trans-Farnesyl diphosphate. Geranyl diphosphate + Isopentenyl diphosphate <=> Diphosphate + trans,trans-Farnesyl diphosphate (R02003, EC 2.5.1.10). Catalysed by farnesyl diphosphate synthase: RGI145_07285.
3) trans,trans-Farnesyl diphosphate + Isopentenyl diphosphate => Geranylgeranyl diphosphate. Reaction R02061. No gene is listed for this step.

[Further reactions]
* Acetyl-CoA <=> Acetoacetyl-CoA. 2 Acetyl-CoA <=> CoA + Acetoacetyl-CoA (R00238, EC 2.3.1.16, 2.3.1.9). Catalysed by acetyl-CoA C-acetyltransferase: RGI145_18540, RGI145_19985, RGI145_00225.
* 1-Hydroxy-2-methyl-2-butenyl 4-diphosphate => Dimethylallyl diphosphate. Dimethylallyl diphosphate + 2 Oxidized ferredoxin + H2O <=> 1-Hydroxy-2-methyl-2-butenyl 4-diphosphate + 2 Reduced ferredoxin + 2 H+ (R08210, EC 1.17.7.4). Catalysed by 4-hydroxy-3-methylbut-2-en-1-yl diphosphate reductase: RGI145_14495.
* trans,trans-Farnesyl diphosphate => di-trans,poly-cis-Undecaprenyl diphosphate. trans,trans-Farnesyl diphosphate + 8 Isopentenyl diphosphate <=> di-trans,poly-cis-Undecaprenyl diphosphate + 8 Diphosphate (R06447, EC 2.5.1.31). Catalysed by undecaprenyl diphosphate synthase: RGI145_10300.
* trans,trans-Farnesyl diphosphate => all-trans-Octaprenyl diphosphate. trans,trans-Farnesyl diphosphate + 5 Isopentenyl diphosphate <=> all-trans-Octaprenyl diphosphate + 5 Diphosphate (R09248, EC 2.5.1.90). Catalysed by octaprenyl-diphosphate synthase: RGI145_09320.
